Organism: Tarenaya hassleriana
Source: MapMan bin assignment (PLAZA 5.0)

Large subunit (4):
THA.LOC104810753 THA.LOC104815781 THA.LOC104799429 THA.LOC104800687

Small subunit (2):
THA.LOC104815469, THA.LOC104799853

MapMan bin: RNA biosynthesis > RNA polymerase II-dependent transcription > transcription initiation > TFIIa basal transcription factor heterodimer
Identifier: 15.3.3.1
Parent bin: RNA biosynthesis > RNA polymerase II-dependent transcription > transcription initiation
Child terms with annotated genes: RNA biosynthesis > RNA polymerase II-dependent transcription > transcription initiation > TFIIa basal transcription factor heterodimer > large subunit (4); RNA biosynthesis > RNA polymerase II-dependent transcription > transcription initiation > TFIIa basal transcription factor heterodimer > small subunit (2)
